Organism: Arabidopsis thaliana

Ligands in cell-cell communication lists:
- SYP61 (Syntaxin-61): listed by PlantPhoneDB; from STRING

Receptor: VAMP726
Protein name: Putative vesicle-associated membrane protein 726